Cell division > DNA replication > elongation > DNA-tracking platform > PCNA sliding clamp loader complex > component RFC4
Chenopodium quinoa, MapMan bin assignment (MapMan store resource 546)

Identifier: 13.1.3.4.2.4
Parent bin: Cell division > DNA replication > elongation > DNA-tracking platform > PCNA sliding clamp loader complex

Genes assigned to this bin (3):
- aur62025519-ra
- aur62008715-ra
- aur62043484-ra
